A KEGG organism pathway
Organism: Aricia agestis (brown argus) (Eukaryotes > Animals > Insects > Lepidoptera)
The steps and any description are KEGG's general ones. This genome's genes are matched to them by orthology.

Reaction sequence 1 (genes listed for only part of it)
(1) 5-Phospho-alpha-D-ribose 1-diphosphate + L-Glutamine => 5-Phosphoribosylamine. 5-Phosphoribosylamine + Diphosphate + L-Glutamate <=> L-Glutamine + 5-Phospho-alpha-D-ribose 1-diphosphate + H2O (R01072, EC 2.4.2.14). Catalysed by amidophosphoribosyltransferase: 121729957.
(2) 5-Phosphoribosylamine => 5'-Phosphoribosylglycinamide. ATP + 5-Phosphoribosylamine + Glycine <=> ADP + Orthophosphate + 5'-Phosphoribosylglycinamide (R04144, EC 6.3.4.13). Catalysed by phosphoribosylamine--glycine ligase / phosphoribosylglycinamide formyltransferase / phosphoribosylformylglycinamidine cyclo-ligase: Gart (121733402).
(3) 5'-Phosphoribosylglycinamide => 5'-Phosphoribosyl-N-formylglycinamide. 10-Formyltetrahydrofolate + 5'-Phosphoribosylglycinamide <=> Tetrahydrofolate + 5'-Phosphoribosyl-N-formylglycinamide (R04325, EC 2.1.2.2). Catalysed by phosphoribosylamine--glycine ligase / phosphoribosylglycinamide formyltransferase / phosphoribosylformylglycinamidine cyclo-ligase: Gart.
(4) 5'-Phosphoribosyl-N-formylglycinamide => 2-(Formamido)-N1-(5'-phosphoribosyl)acetamidine. ATP + 5'-Phosphoribosyl-N-formylglycinamide + L-Glutamine + H2O <=> ADP + Orthophosphate + 2-(Formamido)-N1-(5'-phosphoribosyl)acetamidine + L-Glutamate (R04463, EC 6.3.5.3). Catalysed by phosphoribosylformylglycinamidine synthase: Pfas (121731342).
(5) 2-(Formamido)-N1-(5'-phosphoribosyl)acetamidine => Aminoimidazole ribotide. ATP + 2-(Formamido)-N1-(5'-phosphoribosyl)acetamidine <=> ADP + Orthophosphate + Aminoimidazole ribotide (R04208, EC 6.3.3.1). Catalysed by phosphoribosylamine--glycine ligase / phosphoribosylglycinamide formyltransferase / phosphoribosylformylglycinamidine cyclo-ligase: Gart.
(6) Aminoimidazole ribotide => 5-Carboxyamino-1-(5-phospho-D-ribosyl)imidazole. Reaction R07404. No gene is listed for this step.
(7) 5-Carboxyamino-1-(5-phospho-D-ribosyl)imidazole <=> 1-(5-Phospho-D-ribosyl)-5-amino-4-imidazolecarboxylate. Reaction R07405. No gene is listed for this step.
- Alternative to steps 6-7: Aminoimidazole ribotide <=> 1-(5-Phospho-D-ribosyl)-5-amino-4-imidazolecarboxylate. 1-(5-Phospho-D-ribosyl)-5-amino-4-imidazolecarboxylate <=> Aminoimidazole ribotide + CO2 (R04209, EC 4.1.1.21). Catalysed by phosphoribosylaminoimidazole carboxylase / phosphoribosylaminoimidazole-succinocarboxamide synthase: Paics (121729263).
(8) 1-(5-Phospho-D-ribosyl)-5-amino-4-imidazolecarboxylate <=> 1-(5'-Phosphoribosyl)-5-amino-4-(N-succinocarboxamide)-imidazole. ATP + 1-(5-Phospho-D-ribosyl)-5-amino-4-imidazolecarboxylate + L-Aspartate <=> ADP + Orthophosphate + 1-(5'-Phosphoribosyl)-5-amino-4-(N-succinocarboxamide)-imidazole (R04591, EC 6.3.2.6). Catalysed by phosphoribosylaminoimidazole carboxylase / phosphoribosylaminoimidazole-succinocarboxamide synthase: Paics.
(9) 1-(5'-Phosphoribosyl)-5-amino-4-(N-succinocarboxamide)-imidazole <=> 1-(5'-Phosphoribosyl)-5-amino-4-imidazolecarboxamide. 1-(5'-Phosphoribosyl)-5-amino-4-(N-succinocarboxamide)-imidazole <=> Fumarate + 1-(5'-Phosphoribosyl)-5-amino-4-imidazolecarboxamide (R04559, EC 4.3.2.2). Catalysed by adenylosuccinate lyase: Adsl (121732235).
(10) 1-(5'-Phosphoribosyl)-5-amino-4-imidazolecarboxamide => 1-(5'-Phosphoribosyl)-5-formamido-4-imidazolecarboxamide. 10-Formyltetrahydrofolate + 1-(5'-Phosphoribosyl)-5-amino-4-imidazolecarboxamide <=> Tetrahydrofolate + 1-(5'-Phosphoribosyl)-5-formamido-4-imidazolecarboxamide (R04560, EC 2.1.2.3). Catalysed by phosphoribosylaminoimidazolecarboxamide formyltransferase / IMP cyclohydrolase: 121727011.
(11) 1-(5'-Phosphoribosyl)-5-formamido-4-imidazolecarboxamide <=> IMP. IMP + H2O <=> 1-(5'-Phosphoribosyl)-5-formamido-4-imidazolecarboxamide (R01127, EC 3.5.4.10). Catalysed by phosphoribosylaminoimidazolecarboxamide formyltransferase / IMP cyclohydrolase: 121727011.

Reaction sequence 2
(1) AMP => IMP. AMP + H2O <=> IMP + Ammonia (R00181, EC 3.5.4.6). Catalysed by AMP deaminase: 121726231.
(2) IMP => Inosine. IMP + H2O <=> Inosine + Orthophosphate (R01126, EC 3.1.3.5). Catalysed by 5'-nucleotidase: 121725930, Nt5b (121733812).
(3) From the substrate of step 1: AMP => Adenosine. AMP + H2O <=> Adenosine + Orthophosphate (R00183, EC 3.1.3.5). Catalysed by 5'-nucleotidase: 121725930, Nt5b.
(4) Adenosine => Inosine. Adenosine + H2O <=> Inosine + Ammonia (R01560, EC 3.5.4.4). Catalysed by adenosine deaminase CECR1: 121728419, 121728420, 121728421.
(5) Inosine <=> Hypoxanthine. Inosine + Orthophosphate <=> Hypoxanthine + alpha-D-Ribose 1-phosphate (R01863, EC 2.4.2.1). Catalysed by purine-nucleoside phosphorylase: 121738677.
(6) Hypoxanthine => Xanthine. Hypoxanthine + NAD+ + H2O <=> Xanthine + NADH + H+ (R01768, EC 1.17.1.4). Catalysed by xanthine dehydrogenase/oxidase: 121739911, 121739912, ry (121740045), 121734709, 121734710, 121734711, 121734712, 121734713, 121734804, 121734826, Aox2 (121734953), 121734954, 121734995. Alternatively: Hypoxanthine + Oxygen + H2O <=> Xanthine + Hydrogen peroxide (R01769, EC 1.17.3.2). Catalysed by xanthine dehydrogenase/oxidase: 121739911, 121739912, ry, 121734709, 121734710, 121734711, 121734712, 121734713, 121734804, 121734826, Aox2, 121734954, 121734995.
(7) Xanthine => Urate. Xanthine + NAD+ + H2O <=> Urate + NADH + H+ (R02103, EC 1.17.1.4). Catalysed by xanthine dehydrogenase/oxidase: 121739911, 121739912, ry, 121734709, 121734710, 121734711, 121734712, 121734713, 121734804, 121734826, Aox2, 121734954, 121734995. Alternatively: Xanthine + H2O + Oxygen <=> Urate + Hydrogen peroxide (R02107, EC 1.17.3.2). Catalysed by xanthine dehydrogenase/oxidase: 121739911, 121739912, ry, 121734709, 121734710, 121734711, 121734712, 121734713, 121734804, 121734826, Aox2, 121734954, 121734995.

Reaction sequence 3
(1) Xanthine => Urate. Reaction R02103 (121739911, 121739912, ry, 121734709, 121734710, 121734711, 121734712, 121734713, 121734804, 121734826, Aox2, 121734954, 121734995), as in step 7 of reaction sequence 2. Alternatively: Reaction R02107 (121739911, 121739912, ry, 121734709, 121734710, 121734711, 121734712, 121734713, 121734804, 121734826, Aox2, 121734954, 121734995), as in step 7 of reaction sequence 2.
(2) Urate => 5-Hydroxyisourate. Urate + Oxygen + H2O <=> 5-Hydroxyisourate + Hydrogen peroxide (R02106, EC 1.7.3.3). Catalysed by urate oxidase: Uro (121727552).
(3) 5-Hydroxyisourate => 5-Hydroxy-2-oxo-4-ureido-2,5-dihydro-1H-imidazole-5-carboxylate. 5-Hydroxyisourate + H2O <=> 5-Hydroxy-2-oxo-4-ureido-2,5-dihydro-1H-imidazole-5-carboxylate (R06601, EC 3.5.2.17). Catalysed by 5-hydroxyisourate hydrolase: 121727852.
(4) 5-Hydroxy-2-oxo-4-ureido-2,5-dihydro-1H-imidazole-5-carboxylate => (S)-Allantoin. 5-Hydroxy-2-oxo-4-ureido-2,5-dihydro-1H-imidazole-5-carboxylate <=> (S)-Allantoin + CO2 (R06604, EC 4.1.1.97). Catalysed by 2-oxo-4-hydroxy-4-carboxy-5-ureidoimidazoline decarboxylase: 121728903.
(5) (S)-Allantoin <=> Allantoate. (S)-Allantoin + H2O <=> Allantoate (R02425, EC 3.5.2.5). Catalysed by allantoinase: 121731622, 121731646.
(6) Allantoate <=> Urea. Allantoate + H2O <=> (S)-Ureidoglycolate + Urea (R02422, EC 3.5.3.4). Catalysed by allantoicase: 121727267.

Reaction sequence 4
(1) IMP => N6-(1,2-Dicarboxyethyl)-AMP. GTP + IMP + L-Aspartate <=> GDP + Orthophosphate + N6-(1,2-Dicarboxyethyl)-AMP (R01135, EC 6.3.4.4). Catalysed by adenylosuccinate synthase: Adss (121726583).
(2) N6-(1,2-Dicarboxyethyl)-AMP => AMP. N6-(1,2-Dicarboxyethyl)-AMP <=> Fumarate + AMP (R01083, EC 4.3.2.2). Catalysed by adenylosuccinate lyase: Adsl.
(3) AMP <=> ADP. ATP + AMP <=> 2 ADP (R00127, EC 2.7.4.3). Catalysed by adenylate kinase: Ak1 (121727378), 121729839, Ak2 (121730605), 121731122; adenylate kinase: Ak6 (121730527). Alternatively: Nucleoside triphosphate + AMP <=> NDP + ADP (R00333, EC 2.7.4.10). Catalysed by nucleoside-triphosphate--adenylate kinase: Ak3 (121729893).
(4) ADP <=> ATP. ATP + NDP <=> ADP + Nucleoside triphosphate (R00331, EC 2.7.4.6). Catalysed by nucleoside-diphosphate kinase: 121735207, awd (121729452), nmdyn-D7 (121730141), 121730142.

Reaction sequence 5
(1) IMP => Xanthosine 5'-phosphate. IMP + NAD+ + H2O <=> Xanthosine 5'-phosphate + NADH + H+ (R01130, EC 1.1.1.205). Catalysed by IMP dehydrogenase: ras (121728597).
(2) Xanthosine 5'-phosphate => GMP. ATP + Xanthosine 5'-phosphate + Ammonia <=> AMP + Diphosphate + GMP (R01230, EC 6.3.5.2). Catalysed by GMP synthase (glutamine-hydrolysing): bur (121735195). Alternatively: ATP + Xanthosine 5'-phosphate + L-Glutamine + H2O <=> AMP + Diphosphate + GMP + L-Glutamate (R01231, EC 6.3.5.2). Catalysed by GMP synthase (glutamine-hydrolysing): bur.
(3) GMP <=> GDP. ATP + GMP <=> ADP + GDP (R00332, EC 2.7.4.8). Catalysed by guanylate kinase: 121730217.
(4) GDP <=> GTP. ATP + GDP <=> ADP + GTP (R00330, EC 2.7.4.6). Catalysed by nucleoside-diphosphate kinase: 121735207, awd, nmdyn-D7, 121730142.

Reaction sequence 6
(1) GMP => Guanosine. GMP + H2O <=> Guanosine + Orthophosphate (R01227, EC 3.1.3.5). Catalysed by 5'-nucleotidase: 121725930, Nt5b.
(2) Guanosine <=> Guanine. Guanosine + Orthophosphate <=> Guanine + alpha-D-Ribose 1-phosphate (R02147, EC 2.4.2.1). Catalysed by purine-nucleoside phosphorylase: 121738677.
(3) Guanine => Xanthine. Guanine + H2O <=> Xanthine + Ammonia (R01676, EC 3.5.4.3). Catalysed by guanine deaminase: 121736077.
(4) Xanthine => Urate. Reaction R02103 (121739911, 121739912, ry, 121734709, 121734710, 121734711, 121734712, 121734713, 121734804, 121734826, Aox2, 121734954, 121734995), as in step 7 of reaction sequence 2. Alternatively: Reaction R02107 (121739911, 121739912, ry, 121734709, 121734710, 121734711, 121734712, 121734713, 121734804, 121734826, Aox2, 121734954, 121734995), as in step 7 of reaction sequence 2.

Reaction sequence 7
(1) ADP => dADP. dADP + Thioredoxin disulfide + H2O <=> Thioredoxin + ADP (R02017, EC 1.17.4.1). Catalysed by ribonucleoside-diphosphate reductase subunit M1: RnrL (121737645); ribonucleoside-diphosphate reductase subunit M2: RnrS (121730349).
(2) dADP <=> dATP. ATP + dADP <=> ADP + dATP (R01137, EC 2.7.4.6). Catalysed by nucleoside-diphosphate kinase: 121735207, awd, nmdyn-D7, 121730142.
(3) New starting compound: GDP => dGDP. dGDP + Thioredoxin disulfide + H2O <=> GDP + Thioredoxin (R02019, EC 1.17.4.1). Catalysed by ribonucleoside-diphosphate reductase subunit M1: RnrL; ribonucleoside-diphosphate reductase subunit M2: RnrS.
(4) dGDP <=> dGTP. ATP + dGDP <=> ADP + dGTP (R01857, EC 2.7.4.6). Catalysed by nucleoside-diphosphate kinase: 121735207, awd, nmdyn-D7, 121730142.
(5) New starting compound: CDP => dCDP. dCDP + Thioredoxin disulfide + H2O <=> Thioredoxin + CDP (R02024, EC 1.17.4.1). Catalysed by ribonucleoside-diphosphate reductase subunit M1: RnrL; ribonucleoside-diphosphate reductase subunit M2: RnrS.
(6) dCDP => dCTP. ATP + dCDP <=> ADP + dCTP (R02326, EC 2.7.4.6). Catalysed by nucleoside-diphosphate kinase: 121735207, awd, nmdyn-D7, 121730142.
(7) New starting compound: UDP => dUDP. dUDP + Thioredoxin disulfide + H2O <=> Thioredoxin + UDP (R02018, EC 1.17.4.1). Catalysed by ribonucleoside-diphosphate reductase subunit M1: RnrL; ribonucleoside-diphosphate reductase subunit M2: RnrS.
(8) dUDP => dUTP. ATP + dUDP <=> ADP + dUTP (R02331, EC 2.7.4.6). Catalysed by nucleoside-diphosphate kinase: 121735207, awd, nmdyn-D7, 121730142.

Further reactions
- D-Ribose 5-phosphate => 5-Phospho-alpha-D-ribose 1-diphosphate. ATP + D-Ribose 5-phosphate <=> AMP + 5-Phospho-alpha-D-ribose 1-diphosphate (R01049, EC 2.7.6.1). Catalysed by ribose-phosphate pyrophosphokinase: Prps (121734074), 121734296.
- 1-(5'-Phosphoribosyl)-5-amino-4-imidazolecarboxamide <=> 5-Amino-4-imidazolecarboxyamide. 1-(5'-Phosphoribosyl)-5-amino-4-imidazolecarboxamide + Diphosphate <=> 5-Amino-4-imidazolecarboxyamide + 5-Phospho-alpha-D-ribose 1-diphosphate (R04378, EC 2.4.2.7). Catalysed by adenine phosphoribosyltransferase: Aprt (121727728).
- Adenine <=> Deoxyadenosine. Deoxyadenosine + Orthophosphate <=> Adenine + 2-Deoxy-D-ribose 1-phosphate (R02557, EC 2.4.2.1). Catalysed by purine-nucleoside phosphorylase: 121738677.
- Deoxyadenosine => dAMP. ATP + Deoxyadenosine <=> ADP + dAMP (R02089, EC 2.7.1.145). Catalysed by deoxynucleoside kinase: 121730760, 121732263.
- dAMP <=> dADP. ATP + dAMP <=> ADP + dADP (R01547, EC 2.7.4.3). Catalysed by adenylate kinase: Ak1, 121729839, Ak2, 121731122; adenylate kinase: Ak6.
- dAMP <=> Deoxyadenosine. dAMP + H2O <=> Deoxyadenosine + Orthophosphate (R02088, EC 3.1.3.5, 3.1.3.89). Catalysed by 5'-nucleotidase: 121725930, Nt5b; 5'-deoxynucleotidase: 121730250.
- Deoxyadenosine => Deoxyinosine. Deoxyadenosine + H2O <=> Deoxyinosine + Ammonia (R02556, EC 3.5.4.4). Catalysed by adenosine deaminase CECR1: 121728419, 121728420, 121728421.
- Deoxyinosine <=> Hypoxanthine. Deoxyinosine + Orthophosphate <=> Hypoxanthine + 2-Deoxy-D-ribose 1-phosphate (R02748, EC 2.4.2.1). Catalysed by purine-nucleoside phosphorylase: 121738677.
- Adenine => 8-Hydroxyadenine. Adenine + NAD+ + H2O <=> 8-Hydroxyadenine + NADH + H+ (R12987, EC 1.17.1.4). Catalysed by xanthine dehydrogenase/oxidase: 121739911, 121739912, ry, 121734709, 121734710, 121734711, 121734712, 121734713, 121734804, 121734826, Aox2, 121734954, 121734995.
- 8-Hydroxyadenine => 2,8-Dihydroxyadenine. 8-Hydroxyadenine + NAD+ + H2O <=> 2,8-Dihydroxyadenine + NADH + H+ (R12988, EC 1.17.1.4). Catalysed by xanthine dehydrogenase/oxidase: 121739911, 121739912, ry, 121734709, 121734710, 121734711, 121734712, 121734713, 121734804, 121734826, Aox2, 121734954, 121734995.
- 8-Hydroxyadenine => 2,8-Dihydroxyadenine. 8-Hydroxyadenine + H2O + Oxygen <=> 2,8-Dihydroxyadenine + Hydrogen peroxide (R12990, EC 1.17.3.2). Catalysed by xanthine dehydrogenase/oxidase: 121739911, 121739912, ry, 121734709, 121734710, 121734711, 121734712, 121734713, 121734804, 121734826, Aox2, 121734954, 121734995.
- Adenine => 8-Hydroxyadenine. Adenine + H2O + Oxygen <=> 8-Hydroxyadenine + Hydrogen peroxide (R12989, EC 1.17.3.2). Catalysed by xanthine dehydrogenase/oxidase: 121739911, 121739912, ry, 121734709, 121734710, 121734711, 121734712, 121734713, 121734804, 121734826, Aox2, 121734954, 121734995.
- AMP <=> Adenine. AMP + Diphosphate <=> Adenine + 5-Phospho-alpha-D-ribose 1-diphosphate (R00190, EC 2.4.2.7). Catalysed by adenine phosphoribosyltransferase: Aprt.
- Adenosine <=> AMP. ATP + Adenosine <=> ADP + AMP (R00185, EC 2.7.1.20). Catalysed by adenosine kinase: Adk2 (121735566).
- Adenosine <=> Adenine. Adenosine + Orthophosphate <=> Adenine + alpha-D-Ribose 1-phosphate (R01561, EC 2.4.2.1). Catalysed by purine-nucleoside phosphorylase: 121738677.
- Xanthosine 5'-phosphate => Xanthosine. Xanthosine 5'-phosphate + H2O <=> Xanthosine + Orthophosphate (R02719, EC 3.1.3.5). Catalysed by 5'-nucleotidase: 121725930, Nt5b.
- Xanthosine <=> Xanthine. Xanthosine + Orthophosphate <=> Xanthine + alpha-D-Ribose 1-phosphate (R02297, EC 2.4.2.1). Catalysed by purine-nucleoside phosphorylase: 121738677.
- P1,P4-Bis(5'-adenosyl)tetraphosphate => ATP. P1,P4-Bis(5'-adenosyl)tetraphosphate + H2O <=> ATP + AMP (R00184, EC 3.6.1.17). Catalysed by bis(5'-nucleosidyl)-tetraphosphatase: Apf (121737116).
- ATP => 3',5'-Cyclic AMP. ATP <=> 3',5'-Cyclic AMP + Diphosphate (R00089, EC 4.6.1.1). Catalysed by adenylate cyclase: 121730310; adenylate cyclase 1: 121731794; adenylate cyclase 2: Adcy2 (121739116); adenylate cyclase 3: Ac3 (121729059); adenylate cyclase 5: 121738849; adenylate cyclase 8: 121729741; adenylate cyclase 9: Ac13E (121729092); adenylate cyclase 10: 121736075.
- 3',5'-Cyclic AMP => AMP. 3',5'-Cyclic AMP + H2O <=> AMP (R00191, EC 3.1.4.17, 3.1.4.53). Catalysed by cAMP-specific phosphodiesterase 4: 121738937, 121730977; dual 3',5'-cyclic-AMP and -GMP phosphodiesterase 11: Pde11 (121735454); calcium/calmodulin-dependent 3',5'-cyclic nucleotide phosphodiesterase: Pde1c (121733398); high affinity cAMP-specific and IBMX-insensitive 3',5'-cyclic phosphodiesterase 8: Pde8 (121737305); cAMP and cAMP-inhibited cGMP 3',5'-cyclic phosphodiesterase 10: 121733671, 121738801.
- GMP => IMP. IMP + Ammonia + NADP+ <=> GMP + NADPH + H+ (R01134, EC 1.7.1.7). Catalysed by GMP reductase: 121731474.
- GDP => GMP. GDP + H2O <=> GMP + Orthophosphate (R00328, EC 3.6.1.6). Catalysed by ectonucleoside triphosphate diphosphohydrolase 5/6: NTPase (121728222); soluble calcium-activated nucleotidase 1: 121732429.
- dGTP => dGMP. dGTP + H2O <=> dGMP + Diphosphate (R01855, EC 3.6.1.-). Catalysed by XTP/dITP diphosphohydrolase: 121728813.
- dGMP <=> Deoxyguanosine. dGMP + H2O <=> Deoxyguanosine + Orthophosphate (R01968, EC 3.1.3.5, 3.1.3.89). Catalysed by 5'-nucleotidase: 121725930, Nt5b; 5'-deoxynucleotidase: 121730250.
- Deoxyguanosine <=> dGMP. ATP + Deoxyguanosine <=> ADP + dGMP (R01967, EC 2.7.1.145). Catalysed by deoxynucleoside kinase: 121730760, 121732263.
- dGMP <=> dGDP. ATP + dGMP <=> ADP + dGDP (R02090, EC 2.7.4.8). Catalysed by guanylate kinase: 121730217.
- N6-Succino-2-amino-2'-deoxyadenylate => dZMP. N6-Succino-2-amino-2'-deoxyadenylate <=> dZMP + Fumarate (R12851, EC 4.3.2.2). Catalysed by adenylosuccinate lyase: Adsl.
- dZMP => dZDP. dZMP + ATP <=> dZDP + ADP (R12852, EC 2.7.4.8). Catalysed by guanylate kinase: 121730217.
- dZDP => dZTP. dZDP + ATP <=> dZTP + ADP (R12853, EC 2.7.4.6). Catalysed by nucleoside-diphosphate kinase: 121735207, awd, nmdyn-D7, 121730142.
- Deoxyguanosine <=> Guanine. Deoxyguanosine + Orthophosphate <=> Guanine + 2-Deoxy-D-ribose 1-phosphate (R01969, EC 2.4.2.1). Catalysed by purine-nucleoside phosphorylase: 121738677.
- Guanosine 3'-diphosphate 5'-triphosphate <=> Guanosine 3',5'-bis(diphosphate). Guanosine 3'-diphosphate 5'-triphosphate + H2O <=> Guanosine 3',5'-bis(diphosphate) + Orthophosphate (R03409, EC 3.6.1.11). Catalysed by exopolyphosphatase: pn (121736629).
- GTP => 3',5'-Cyclic GMP. GTP <=> 3',5'-Cyclic GMP + Diphosphate (R00434, EC 4.6.1.1, 4.6.1.2). Catalysed by adenylate cyclase: 121730310; guanylate cyclase, other: 121731517, Gyc88E (121737756), 121732244, 121725530; adenylate cyclase 1: 121731794; adenylate cyclase 2: Adcy2; adenylate cyclase 3: Ac3; adenylate cyclase 5: 121738849; adenylate cyclase 8: 121729741; adenylate cyclase 9: Ac13E; adenylate cyclase 10: 121736075; guanylate cyclase soluble subunit alpha: Gycalpha99B (121726388); guanylate cyclase soluble subunit beta: Gycbeta100B (121725859); guanylate cyclase 2F: 121729793; atrial natriuretic peptide receptor 1: Gcy (121735861), 121737209.
- 3',5'-Cyclic GMP => GMP. 3',5'-Cyclic GMP + H2O <=> GMP (R01234, EC 3.1.4.17, 3.1.4.35). Catalysed by dual 3',5'-cyclic-AMP and -GMP phosphodiesterase 11: Pde11; calcium/calmodulin-dependent 3',5'-cyclic nucleotide phosphodiesterase: Pde1c; retinal rod rhodopsin-sensitive cGMP 3',5'-cyclic phosphodiesterase subunit delta: PrBP (121728928); cGMP-specific 3',5'-cyclic phosphodiesterase, invertebrate: 121737606; cAMP and cAMP-inhibited cGMP 3',5'-cyclic phosphodiesterase 10: 121733671, 121738801.
- GTP => P1,P4-Bis(5'-guanosyl) tetraphosphate. P1,P4-Bis(5'-guanosyl) tetraphosphate + H2O <=> GTP + GMP (R01232, EC 3.6.1.17). Catalysed by bis(5'-nucleosidyl)-tetraphosphatase: Apf.
- IDP <=> ITP. ATP + IDP <=> ADP + ITP (R00722, EC 2.7.4.6). Catalysed by nucleoside-diphosphate kinase: 121735207, awd, nmdyn-D7, 121730142.
- ITP => IMP. ITP + H2O <=> IMP + Diphosphate (R00720, EC 3.6.1.66). Catalysed by XTP/dITP diphosphohydrolase: 121728813.
- IDP => IMP. IDP + H2O <=> IMP + Orthophosphate (R00961, EC 3.6.1.6). Catalysed by ectonucleoside triphosphate diphosphohydrolase 5/6: NTPase; soluble calcium-activated nucleotidase 1: 121732429.
- ADP-ribose => D-Ribose 5-phosphate. ADP-ribose + H2O <=> AMP + D-Ribose 5-phosphate (R01054, EC 3.6.1.13). Catalysed by ADP-ribose diphosphatase: 121733267, 121733318.
- alpha-D-Ribose 1-phosphate <=> D-Ribose 5-phosphate (R01057, EC 5.4.2.2, 5.4.2.7). Catalysed by phosphoglucomutase: Pgm1 (121735586); phosphoglucomutase / phosphopentomutase: Pgm2a (121739713).
- P1,P4-Bis(5'-xanthosyl) tetraphosphate => XTP. P1,P4-Bis(5'-xanthosyl) tetraphosphate + H2O <=> XTP + Xanthosine 5'-phosphate (R02805, EC 3.6.1.17). Catalysed by bis(5'-nucleosidyl)-tetraphosphatase: Apf.
- XTP => Xanthosine 5'-phosphate. XTP + H2O <=> Xanthosine 5'-phosphate + Diphosphate (R02720, EC 3.6.1.66). Catalysed by XTP/dITP diphosphohydrolase: 121728813.
- dIDP <=> dITP. ATP + dIDP <=> ADP + dITP (R03530, EC 2.7.4.6). Catalysed by nucleoside-diphosphate kinase: 121735207, awd, nmdyn-D7, 121730142.
- dITP => 2'-Deoxyinosine 5'-phosphate. dITP + H2O <=> 2'-Deoxyinosine 5'-phosphate + Diphosphate (R03531, EC 3.6.1.66). Catalysed by XTP/dITP diphosphohydrolase: 121728813.
- Sulfate => Adenylyl sulfate. ATP + Sulfate <=> Diphosphate + Adenylyl sulfate (R00529, EC 2.7.7.4). Catalysed by 3'-phosphoadenosine 5'-phosphosulfate synthase: Papss (121730910).
- Adenylyl sulfate => 3'-Phosphoadenylyl sulfate. ATP + Adenylyl sulfate <=> ADP + 3'-Phosphoadenylyl sulfate (R00509, EC 2.7.1.25). Catalysed by 3'-phosphoadenosine 5'-phosphosulfate synthase: Papss.

This pathway is Purine metabolism - Aricia agestis (brown argus).
KEGG pathway aage00230
Class: Metabolism > Nucleotide metabolism

Modules complete in this genome
- De novo purine biosynthesis, PRPP + glutamine => IMP (M00048)
- Adenine ribonucleotide biosynthesis, IMP => ADP,ATP (M00049)
- Guanine ribonucleotide biosynthesis, IMP => GDP,GTP (M00050)
- Deoxyribonucleotide biosynthesis, ADP/GDP/CDP/UDP => dATP/dGTP/dCTP/dUTP (M00053)
- PRPP biosynthesis, ribose-5P => PRPP (M00005)
- Purine degradation, xanthine => urea (M00546)
- Guanine ribonucleotide degradation, GMP => Urate (M00959)
- Adenine ribonucleotide degradation, AMP => Urate (M00958)
